Teichoic acid biosynthesis - Pseudomonas xantholysinigenes
KEGG pathway pxn00552
Organism: Pseudomonas xantholysinigenes (Prokaryotes > Bacteria > other Gammaproteobacteria > Pseudomonas)
Derived from the reference map by orthology, which does not show that the pathway is active here.
Class: Metabolism > Glycan biosynthesis and metabolism

Teichoic acids (TAs) are a class of cell surface glycopolymers found in the cell wall of Gram-positive bacteria. They are anionic polymers consisting of glycerol phosphate (GroP) or ribitol phosphate (RboP) repeat units linked by phosphodiester bonds. There are two types of teichoic acids: wall teichoic acid (WTA), which is attached to peptidoglycan by a disaccharide linkage unit, and lipoteichoic acid (LTA), which is attached to the plasma membrane by the Glc-DAG anchor. The repat units of both WTA and LTA may further be modified by glycosyl residues and/or D-alanine esters, generating structural variations.

Reactions
  di-trans,poly-cis-Undecaprenyl diphosphate => di-trans,poly-cis-Undecaprenyl phosphate. di-trans,poly-cis-Undecaprenyl diphosphate + H2O <=> di-trans,poly-cis-Undecaprenyl phosphate + Orthophosphate (R05627, EC 3.6.1.27). Catalysed by undecaprenyl-diphosphatase: HU772_011485.
  UDP-N-acetyl-alpha-D-glucosamine => UDP-2-acetamido-4-dehydro-2,6-dideoxyglucose. UDP-N-acetyl-alpha-D-glucosamine <=> UDP-2-acetamido-4-dehydro-2,6-dideoxyglucose + H2O (R10266, EC 4.2.1.135). Catalysed by UDP-N-acetylglucosamine 4,6-dehydratase: HU772_006895.

Compounds on the reference map, across all species
UDP-N-acetyl-alpha-D-glucosamine; Choline; D-Alanine; CDP-choline; Phosphatidylglycerol; CDP-glycerol; Choline phosphate; 1,2-Diacyl-sn-glycerol; CDP-ribitol; di-trans,poly-cis-Undecaprenyl diphosphate; UDP-2-acetamido-4-dehydro-2,6-dideoxyglucose; di-trans,poly-cis-Undecaprenyl phosphate; N-Acetyl-beta-D-mannosaminyl-(1->4)-N-acetyl-alpha-D-glucosaminyl-diphospho-ditrans,octacis-undecaprenol; UDP-D-glucose; UDP-D-galactose; UDP-N-acetyl-D-glucosamine; UDP-N-acetyl-D-galactosamine; UDP-N-acetyl-D-mannosamine; beta-GlcNAc-P-undecaprenol; N-Acetyl-alpha-D-glucosaminyl-diphospho-ditrans,octacis-undecaprenol; 4-O-[(2R)-1-Glycerophospho]-N-acetyl-beta-D-mannosaminyl-(1->4)-N-acetyl-alpha-D-glucosaminyl-diphospho-ditrans,octacis-undecaprenol; PolyGroP-WTA; alpha-Glycosylated WTA; Und-PP-GlcNAc-ManNAc-GroP-RboP; PolyRboP-WTA; beta-Glycosylated WTA; (Ala)1 (Glc)1 (GlcNAc)1 (Gro)1 (ManNAc)1 (Rib-ol)2 (*)1 (P)3 (PP-Und)1; (GlcNAc)1 (Gro)2 (ManNAc)1 (P)2 (PP-Und)1; (GlcNAc)1 (Gro)2 (ManNAc)1 (Rib-ol)1 (*)1 (P)3 (PP-Und)1; alpha-O-GlcNAcylated WTA; (Ala)1 (GlcNAc)2 (Gro)2 (ManNAc)1 (Rib-ol)1 (*)1 (P)3 (PP-Und)1; beta-O-GlcNAcylated WTA; (Ala)1 (GlcNAc)2 (Gro)2 (ManNAc)1 (Rib-ol)1 (*)1 (P)3 (PP-Und)1; (GlcNAc)2 (Gro)2 (ManNAc)1 (Rib-ol)1 (*)1 (P)3 (PP-Und)1; (Ala)1 (GlcNAc)2 (Gro)2 (ManNAc)1 (Rib-ol)1 (*)1 (P)3 (PP-Und)1; (Ala)1 (Glc)1 (GlcNAc)1 (Gro)2 (ManNAc)1 (*)1 (P)2 (PP-Und)1; beta-Glc-DAG; Glc2-DAG; GroP-Glc2DAG; Polyglycerolphosphate lipoteichoic acid; (DAG)1 (Glc)2 (GlcNAc)1 (Gro)2 (*)1 (P)2; (Ala)1 (DAG)1 (Glc)2 (GlcNAc)1 (Gro)2 (*)1 (P)2; alpha-Glc-DAG; GalGlc-DAG; GroP-Gal-Glc-DAG; Polyglycerolphosphate lipoteichoic acid; Und-P-Gal; (DAG)1 (Gal)2 (Glc)1 (Gro)2 (*)1 (P)2; (Ala)1 (DAG)1 (Gal)2 (Glc)1 (Gro)2 (*)1 (P)2; UDP-AATGal; (FucNAc4N)1 (PP-Und)1; (FucNAc4N)1 (Glc)1 (PP-Und)1; (FucNAc4N)1 (Glc)1 (Rib-ol)1 (P)1 (PP-Und)1; (FucNAc4N)1 (GalNAc)1 (Glc)1 (Rib-ol)1 (P)1 (PP-Und)1; (FucNAc4N)1 (GalNAc)2 (Glc)1 (Rib-ol)1 (P)1 (PP-Und)1; (Cho)1 (FucNAc4N)1 (GalNAc)2 (Glc)1 (Rib-ol)1 (P)2 (PP-Und)1; (Cho)2 (FucNAc4N)1 (GalNAc)2 (Glc)1 (Rib-ol)1 (P)3 (PP-Und)1; (Cho)4 (FucNAc4N)2 (GalNAc)4 (Glc)2 (Rib-ol)2 (*)1 (P)6 (PP-Und)1; (Cho)4 (DAG)1 (FucNAc4N)2 (GalNAc)4 (Glc)3 (Rib-ol)2 (*)1 (P)6

Related pathways
  Glycerolipid metabolism; Terpenoid backbone biosynthesis
